A KEGG organism pathway
Organism: Saccharolobus islandicus REY15A (Prokaryotes > Archaea > Thermoproteota > Saccharolobus)
Derived from the reference map by orthology, which does not show that the pathway is active here.

Reaction sequence 1
1) 3-Methyl-2-oxobutanoic acid + Acetyl-CoA => alpha-Isopropylmalate. alpha-Isopropylmalate + CoA <=> Acetyl-CoA + 3-Methyl-2-oxobutanoic acid + H2O (R01213, EC 2.3.3.13). Catalysed by 2-isopropylmalate synthase: SiRe_0199, SiRe_1108, SiRe_1872.
2) alpha-Isopropylmalate <=> (2R,3S)-3-Isopropylmalate. alpha-Isopropylmalate <=> 2-Isopropylmaleate + H2O (R03968, EC 4.2.1.33). Catalysed by 3-isopropylmalate/(R)-2-methylmalate dehydratase large subunit: SiRe_0260; 3-isopropylmalate/(R)-2-methylmalate dehydratase small subunit: SiRe_0259. Then: (2R,3S)-3-Isopropylmalate <=> 2-Isopropylmaleate + H2O (R04001, EC 4.2.1.33). Catalysed by 3-isopropylmalate/(R)-2-methylmalate dehydratase large subunit: SiRe_0260; 3-isopropylmalate/(R)-2-methylmalate dehydratase small subunit: SiRe_0259.
3) (2R,3S)-3-Isopropylmalate => 4-Methyl-2-oxopentanoate. (2R,3S)-3-Isopropylmalate + NAD+ <=> (2S)-2-Isopropyl-3-oxosuccinate + NADH + H+ (R04426, EC 1.1.1.85). Catalysed by 3-isopropylmalate dehydrogenase: SiRe_1285. Then: 4-Methyl-2-oxopentanoate + CO2 <=> (2S)-2-Isopropyl-3-oxosuccinate (R01652). Non-enzymatic.

Reaction sequence 2 (genes listed for only part of it)
1) Pyruvate => (S)-2-Acetolactate. (S)-2-Acetolactate + CO2 <=> 2 Pyruvate (R00226, EC 2.2.1.6). Catalysed by acetolactate synthase I/II/III large subunit: SiRe_0391, SiRe_1428, SiRe_2028.
2) (S)-2-Acetolactate <=> 3-Hydroxy-3-methyl-2-oxobutanoic acid (R05071, EC 1.1.1.86). Catalysed by ketol-acid reductoisomerase: SiRe_0753, SiRe_1430.
3) 3-Hydroxy-3-methyl-2-oxobutanoic acid <=> (R)-2,3-Dihydroxy-3-methylbutanoate. (R)-2,3-Dihydroxy-3-methylbutanoate + NADP+ <=> 3-Hydroxy-3-methyl-2-oxobutanoic acid + NADPH + H+ (R04440, EC 1.1.1.86). Catalysed by ketol-acid reductoisomerase: SiRe_0753, SiRe_1430.
- Alternative to steps 2-3: (S)-2-Acetolactate => (R)-2,3-Dihydroxy-3-methylbutanoate. (R)-2,3-Dihydroxy-3-methylbutanoate + NADP+ <=> (S)-2-Acetolactate + NADPH + H+ (R04439, EC 1.1.1.86). Catalysed by ketol-acid reductoisomerase: SiRe_0753, SiRe_1430.
4) (R)-2,3-Dihydroxy-3-methylbutanoate => 3-Methyl-2-oxobutanoic acid. (R)-2,3-Dihydroxy-3-methylbutanoate <=> 3-Methyl-2-oxobutanoic acid + H2O (R04441, EC 4.2.1.9). Catalysed by dihydroxy-acid dehydratase: SiRe_2141.
5) 3-Methyl-2-oxobutanoic acid => L-Valine. Reaction R01214. No gene is listed for this step.
6) New starting compound: 2-Oxobutanoate => (S)-2-Aceto-2-hydroxybutanoate. Pyruvate + 2-Oxobutanoate <=> (S)-2-Aceto-2-hydroxybutanoate + CO2 (R08648, EC 2.2.1.6). Catalysed by acetolactate synthase I/II/III large subunit: SiRe_0391, SiRe_1428, SiRe_2028.
7) (S)-2-Aceto-2-hydroxybutanoate <=> (R)-3-Hydroxy-3-methyl-2-oxopentanoate (R05069, EC 1.1.1.86). Catalysed by ketol-acid reductoisomerase: SiRe_0753, SiRe_1430.
8) (R)-3-Hydroxy-3-methyl-2-oxopentanoate <=> (R)-2,3-Dihydroxy-3-methylpentanoate. (R)-2,3-Dihydroxy-3-methylpentanoate + NADP+ <=> (R)-3-Hydroxy-3-methyl-2-oxopentanoate + NADPH + H+ (R05068, EC 1.1.1.86). Catalysed by ketol-acid reductoisomerase: SiRe_0753, SiRe_1430.
9) (R)-2,3-Dihydroxy-3-methylpentanoate => (S)-3-Methyl-2-oxopentanoic acid. (R)-2,3-Dihydroxy-3-methylpentanoate <=> (S)-3-Methyl-2-oxopentanoic acid + H2O (R05070, EC 4.2.1.9). Catalysed by dihydroxy-acid dehydratase: SiRe_2141.
10) (S)-3-Methyl-2-oxopentanoic acid => L-Isoleucine. Reaction R02199. No gene is listed for this step.

Reaction sequence 3 (genes listed for only part of it)
1) Pyruvate => (R)-2-Methylmalate. Reaction R07399. No gene is listed for this step.
2) (R)-2-Methylmalate => 2-Methylmaleate. (R)-2-Methylmalate <=> 2-Methylmaleate + H2O (R03896, EC 4.2.1.35). Catalysed by 3-isopropylmalate/(R)-2-methylmalate dehydratase large subunit: SiRe_0260; 3-isopropylmalate/(R)-2-methylmalate dehydratase small subunit: SiRe_0259.
3) 2-Methylmaleate => D-erythro-3-Methylmalate. 2-Methylmaleate + H2O <=> D-erythro-3-Methylmalate (R03898, EC 4.2.1.35). Catalysed by 3-isopropylmalate/(R)-2-methylmalate dehydratase large subunit: SiRe_0260; 3-isopropylmalate/(R)-2-methylmalate dehydratase small subunit: SiRe_0259.
4) D-erythro-3-Methylmalate => 2-Oxobutanoate. 2-Oxobutanoate + CO2 + NADH + H+ <=> D-erythro-3-Methylmalate + NAD+ (R00994, EC 1.1.1.85). Catalysed by 3-isopropylmalate dehydrogenase: SiRe_1285.

Further reactions
- L-Threonine => 2-Oxobutanoate. L-Threonine <=> 2-Oxobutanoate + Ammonia (R00996, EC 4.3.1.19). Catalysed by threonine dehydratase: SiRe_1749.

Compounds on the reference map, across all species
Pyruvate; Acetyl-CoA; 2-Oxobutanoate; L-Leucine; 3-Methyl-2-oxobutanoic acid; L-Valine; L-Threonine; 4-Methyl-2-oxopentanoate; L-Isoleucine; (S)-3-Methyl-2-oxopentanoic acid; 2-Methylmaleate; alpha-Isopropylmalate; (R)-2-Methylmalate; 2-Isopropylmaleate; 3-Hydroxy-3-methyl-2-oxobutanoic acid; (2S)-2-Isopropyl-3-oxosuccinate; (R)-2,3-Dihydroxy-3-methylbutanoate; (2R,3S)-3-Isopropylmalate; (S)-2-Aceto-2-hydroxybutanoate; (R)-2,3-Dihydroxy-3-methylpentanoate; (S)-2-Acetolactate; D-erythro-3-Methylmalate; (R)-3-Hydroxy-3-methyl-2-oxopentanoate

This pathway is Valine, leucine and isoleucine biosynthesis - Saccharolobus islandicus REY15A.
KEGG pathway sir00290
Class: Metabolism > Amino acid metabolism

Modules complete in this genome
- Leucine biosynthesis, 2-oxoisovalerate => 2-oxoisocaproate (M00432)

Related pathways
- Glycine, serine and threonine metabolism; Valine, leucine and isoleucine degradation; Pyruvate metabolism
